Inositol phosphate metabolism in Burkholderia vietnamiensis (strain G4 / LMG 22486)
Subsystem of Path2Models BMID000000141232, a genome-scale metabolic model of Burkholderia vietnamiensis (strain G4 / LMG 22486). It holds 15 reactions and 21 genes.
The model assigns no subsystems; reactions are grouped by the KEGG pathway of their KEGG reaction, so a group may be only a fragment of its pathway. Arrows are two-way because the pipeline did not curate directions.

1. D-glyceraldehyde-3-phosphate aldose-ketose-isomerase, EC 5.3.1.1
   glycerone phosphate ⇌ D-glyceraldehyde 3-phosphate  (intracellular)
   Genes: Bcep1808_2336 or MetaCyc_GJNA_2404_MONOMER

2. 1D-myo-Inositol 4-phosphate phosphohydrolase, EC 3.1.3.25
   H2O + 1D-myo-inositol 4-phosphate(2-) ⇌ myo-inositol + phosphate  (intracellular)
   Genes: Bcep1808_1987

3. 1D-myo-Inositol 3-phosphate phosphohydrolase, EC 3.1.3.25
   H2O + 1D-myo-inositol 3-phosphate(2-) ⇌ myo-inositol + phosphate  (intracellular)
   Genes: Bcep1808_1987 or MetaCyc_GJNA_2045_MONOMER

4. myo-Inositol:NAD+ 2-oxidoreductase, EC 1.1.1.18
   H(+) + NADH(2-) + 2,4,6/3,5-pentahydroxycyclohexanone ⇌ myo-inositol + NAD(+)  (intracellular)
   Genes: Bcep1808_1391

5. 1D-myo-Inositol 1-phosphate phosphohydrolase, EC 3.1.3.25
   H2O + 1D-myo-inositol 1-phosphate(2-) ⇌ myo-inositol + phosphate  (intracellular)
   Genes: Bcep1808_1987 or MetaCyc_GJNA_2045_MONOMER

6. 3-Oxopropanoate:NAD+ oxidoreductase (decarboxylating, CoA-acetylating), EC 1.2.1.-, 1.2.1.18, 1.2.1.27
   CoA + 3-oxopropanoate + NAD(+) ⇌ NADH(2-) + CO(2) + acetyl-CoA(4-)  (intracellular)
   Genes: Bcep1808_1394 or Bcep1808_3335 or Bcep1808_4621 or Bcep1808_4863 or MetaCyc_GJNA_4946_MONOMER

7. 3-Oxopropanoate:NADP+ oxidoreductase (decarboxylating, CoA-acetylating), EC 1.2.1.-, 1.2.1.18
   CO(2) + acetyl-CoA(4-) + NADPH ⇌ CoA + 3-oxopropanoate + NADP(+)  (intracellular)
   Genes: Bcep1808_1394 or Bcep1808_3335 or Bcep1808_4621 or Bcep1808_4863

8. D-chiro-inositol:NAD+ oxidoreductase, EC 1.1.1.18, 1.1.1.n6
   H(+) + NADH(2-) + 2D-2,3,5/4,6-pentahydroxycyclohexanone ⇌ 1D-chiro-inositol + NAD(+)  (intracellular)
   Genes: Bcep1808_1391

9. 1-Phosphatidyl-D-myo-inositol inositolphosphohydrolase, EC 3.1.4.3, 4.6.1.13
   H2O + a 1-phosphatidyl-1D-myo-inositol ⇌ 1,2-diacyl-sn-glycerol + 1D-myo-inositol 1-phosphate(2-)  (intracellular)
   Genes: Bcep1808_1084 or Bcep1808_1365 or Bcep1808_3044 or Bcep1808_3698 or Bcep1808_4878 or Bcep1808_4995 or Bcep1808_5289

10. 1-Phosphatidyl-1D-myo-inositol-4,5-bisphosphate inositoltrisphosphohydrolase, EC 3.1.4.11
   H2O + 1-phosphatidyl-1D-myo-inositol 3,4-bisphosphate ⇌ H(+) + 1D-myo-inositol 1,4,5-trisphosphate + 1,2-diacyl-sn-glycerol  (intracellular)

11. 2,4,6/3,5-Pentahydroxycyclohexanone hydro-lyase, EC 4.2.1.44
   H(+) + 3D-3,5/4-trihydroxycyclohexane-1,2-dione + H2O ⇌ 2,4,6/3,5-pentahydroxycyclohexanone  (intracellular)
   Genes: Bcep1808_1385

12. 3D-(3,5/4)-Trihydroxycyclohexane-1,2-dione acylhydrolase (decyclizing), EC 3.7.1.-, 3.7.1.n2
   H(+) + 3D-3,5/4-trihydroxycyclohexane-1,2-dione + H2O ⇌ H(+) + 5-deoxy-D-glucuronate  (intracellular)
   Genes: Bcep1808_1386

13. 5-Deoxy-glucuranate isomerase, EC 5.3.1.-, 5.3.1.n1
   5-dehydro-2-deoxy-D-gluconate ⇌ 5-deoxy-D-glucuronate  (intracellular)
   Genes: Bcep1808_1384

14. ATP:5-dehydro-2-deoxy-D-gluconate 6-phosphotransferase, EC 2.7.1.92
   H(+) + 6-phosphonato-5-dehydro-2-deoxy-D-gluconate(3-) + ADP ⇌ 5-dehydro-2-deoxy-D-gluconate + ATP  (intracellular)
   Genes: Bcep1808_1387

15. 1D-myo-inositol-3-phosphate lyase (isomerizing), EC 5.5.1.4
   beta-D-glucose 6-phosphate(2-) ⇌ 1D-myo-inositol 3-phosphate(2-)  (intracellular)

Genes: Bcep1808_2336, MetaCyc_GJNA_2404_MONOMER, Bcep1808_1394, Bcep1808_3335, Bcep1808_4621, Bcep1808_4863, MetaCyc_GJNA_4946_MONOMER, Bcep1808_1987, MetaCyc_GJNA_2045_MONOMER, Bcep1808_1391, Bcep1808_1084, Bcep1808_1365, Bcep1808_3044, Bcep1808_3698, Bcep1808_4878, Bcep1808_4995, Bcep1808_5289, Bcep1808_1385, Bcep1808_1386, Bcep1808_1384, Bcep1808_1387